Organism: Psychrobacter aquaticus CMS 56. Proteins placed by automatic annotation (unreviewed entries).

Sub-pathway: IMP from 5-formamido-1-(5-phospho-D-ribosyl)imidazole-4-carboxamide
Step 1 of 1: IMP cyclohydrolase (EC 3.5.4.10); phosphoribosylaminoimidazolecarboxamide formyltransferase (EC 2.1.2.3). Genes: purH (M917_2355, U4T8G4)
  IMP + H2O = 5-formamido-1-(5-phospho-D-ribosyl)imidazole-4-carboxamide [RHEA:18445]
  (6R)-10-formyltetrahydrofolate + 5-amino-1-(5-phospho-beta-D-ribosyl)imidazole-4-carboxamide = 5-formamido-1-(5-phospho-D-ribosyl)imidazole-4-carboxamide + (6S)-5,6,7,8-tetrahydrofolate [RHEA:22192]

Sub-pathway: N(1)-(5-phospho-D-ribosyl)glycinamide from 5-phospho-alpha-D-ribose 1-diphosphate
Step 1 of 2: amidophosphoribosyltransferase (EC 2.4.2.14). Genes: purF (M917_2120, U4T7R0)
  5-phospho-beta-D-ribosylamine + L-glutamate + diphosphate = 5-phospho-alpha-D-ribose 1-diphosphate + L-glutamine + H2O [RHEA:14905]
Step 2 of 2: phosphoribosylamine--glycine ligase (EC 6.3.4.13). Genes: purD (M917_2726, U4T7Z1)
  5-phospho-beta-D-ribosylamine + glycine + ATP = N(1)-(5-phospho-beta-D-ribosyl)glycinamide + ADP + phosphate + H(+) [RHEA:17453]

Sub-pathway: N(2)-formyl-N(1)-(5-phospho-D-ribosyl)glycinamide from N(1)-(5-phospho-D-ribosyl)glycinamide (10-formyl THF route)
Step 1 of 1: phosphoribosylglycinamide formyltransferase 1 (EC 2.1.2.2). Genes: purN (M917_0267, U4T5K0)
  N(1)-(5-phospho-beta-D-ribosyl)glycinamide + (6R)-10-formyltetrahydrofolate = N(2)-formyl-N(1)-(5-phospho-beta-D-ribosyl)glycinamide + (6S)-5,6,7,8-tetrahydrofolate + H(+) [RHEA:15053]

Sub-pathway: 5-amino-1-(5-phospho-D-ribosyl)imidazole from N(2)-formyl-N(1)-(5-phospho-D-ribosyl)glycinamide
Step 1 of 2: phosphoribosylformylglycinamidine synthase (EC 6.3.5.3). Genes: purL (M917_2847, U4T1Q3)
  N(2)-formyl-N(1)-(5-phospho-beta-D-ribosyl)glycinamide + L-glutamine + ATP + H2O = 2-formamido-N(1)-(5-O-phospho-beta-D-ribosyl)acetamidine + L-glutamate + ADP + phosphate + H(+) [RHEA:17129]
Step 2 of 2: phosphoribosylformylglycinamidine cyclo-ligase (EC 6.3.3.1). Genes: purM (M917_0266, U4T949)
  2-formamido-N(1)-(5-O-phospho-beta-D-ribosyl)acetamidine + ATP = 5-amino-1-(5-phospho-beta-D-ribosyl)imidazole + ADP + phosphate + H(+) [RHEA:23032]

Sub-pathway: 5-amino-1-(5-phospho-D-ribosyl)imidazole-4-carboxylate from 5-amino-1-(5-phospho-D-ribosyl)imidazole (N5-CAIR route)
Step 1 of 2: 5-(carboxyamino)imidazole ribonucleotide synthase (EC 6.3.4.18). Genes: purK (M917_1738, U4T5N6)
  5-amino-1-(5-phospho-beta-D-ribosyl)imidazole + hydrogencarbonate + ATP = 5-carboxyamino-1-(5-phospho-D-ribosyl)imidazole + ADP + phosphate + 2 H(+) [RHEA:19317]
Step 2 of 2: 5-(carboxyamino)imidazole ribonucleotide mutase (EC 5.4.99.18). Genes: purE (M917_1737, U4T3S3)
  5-carboxyamino-1-(5-phospho-D-ribosyl)imidazole + H(+) = 5-amino-1-(5-phospho-D-ribosyl)imidazole-4-carboxylate [RHEA:13193]

Sub-pathway: 5-amino-1-(5-phospho-D-ribosyl)imidazole-4-carboxamide from 5-amino-1-(5-phospho-D-ribosyl)imidazole-4-carboxylate
Step 1 of 2: phosphoribosylaminoimidazolesuccinocarboxamide synthase (EC 6.3.2.6). Genes: purC (M917_1377, U4T439)
  5-amino-1-(5-phospho-D-ribosyl)imidazole-4-carboxylate + L-aspartate + ATP = (2S)-2-[5-amino-1-(5-phospho-beta-D-ribosyl)imidazole-4-carboxamido]succinate + ADP + phosphate + 2 H(+) [RHEA:22628]
Step 2 of 2: adenylosuccinate lyase (EC 4.3.2.2). Genes: M917_2074 (U4T8D0)
  (2S)-2-[5-amino-1-(5-phospho-beta-D-ribosyl)imidazole-4-carboxamido]succinate = 5-amino-1-(5-phospho-beta-D-ribosyl)imidazole-4-carboxamide + fumarate [RHEA:23920]
  N(6)-(1,2-dicarboxyethyl)-AMP = fumarate + AMP [RHEA:16853]

Pathway: IMP biosynthesis via de novo pathway (purine metabolism) in Psychrobacter aquaticus CMS 56.
